(R)-mevalonate degradation in Cerasibacillus terrae

Class: Metabolic intermediate metabolism. Proteins placed by automatic annotation (unreviewed entries).

Sub-pathway: (S)-3-hydroxy-3-methylglutaryl-CoA from (R)-mevalonate
Step 1 of 1: hydroxymethylglutaryl-CoA reductase (EC 1.1.1.88). Genes: FHP05_10640 (A0A5C8NRJ3)
  (R)-mevalonate + 2 NAD(+) + CoA = (3S)-3-hydroxy-3-methylglutaryl-CoA + 2 NADH + 2 H(+) [RHEA:14833]
